Organism: Xenorhabdus nematophila AN61, genome GCF_000953355.1 (Gammaproteobacteria); 10 of 12 orthologous groups of one pathway present.

- MenF, Isochorismate synthase (COG1169; EC 5.4.4.2): XNC2_RS11900 (WP_041573706.1, 450 aa)
- MenD, 2-succinyl-5-enolpyruvyl-6-hydroxy-3-cyclohexene-1-carboxylate synthase (COG1165; EC 2.2.1.9): XNC2_RS11915 (WP_013184656.1, 565 aa)
- MenH, 2-succinyl-6-hydroxy-2,4-cyclohexadiene-1-carboxylate synthase (COG0596; EC 4.2.99.20): XNC2_RS03115 (WP_013183437.1, 258 aa), XNC2_RS05900 (WP_010848327.1, 382 aa), XNC2_RS05910 (WP_013183818.1, 256 aa), XNC2_RS08185 (WP_010847371.1, 317 aa), XNC2_RS08980 (WP_010845697.1, 257 aa), XNC2_RS11920 (WP_013184657.1, 268 aa), XNC2_RS18870 (WP_010848412.1, 295 aa), XNC2_RS18910 (WP_010848422.1, 258 aa)
- MenC, O-succinylbenzoate synthase (COG1441; EC 4.2.1.113): XNC2_RS11930 (WP_013184659.1, 331 aa)
- MenE/FadK, O-succinylbenzoic acid-CoA ligase (COG0318; EC 6.2.1.26): XNC2_RS04965 (WP_013183693.1, 535 aa), XNC2_RS05335 (WP_041573655.1, 715 aa), XNC2_RS09230 (WP_013184293.1, 563 aa), XNC2_RS11935 (WP_013184660.1, 467 aa)
- MenB, 1,4-dihydroxy-2-naphthoyl-CoA synthase (COG0447; EC 4.1.3.36): XNC2_RS11925 (WP_013184658.1, 285 aa)
- FadM, 1,4-dihydroxy-2-naphthoyl-CoA hydrolase (COG0824; EC 3.1.2.28): XNC2_RS04095 (WP_013183595.1, 132 aa), XNC2_RS06055 (WP_010848293.1, 133 aa)
- MenA, 1,4-dihydroxy-2-naphthoate polyprenyltransferase (COG1575; EC 2.5.1.74): XNC2_RS00940 (WP_013183165.1, 305 aa)
- Add, 6-amino-6-deoxyfutalosine deaminase (COG1816; EC 3.5.4.40): XNC2_RS09740 (WP_013184373.1, 333 aa)
- MtnN, Futalosine hydrolase (COG0775; EC 3.2.2.26): XNC2_RS03720 (WP_013183542.1, 231 aa)
Not found in this genome: MqnA (COG1427), MqnD (COG2107)

Pathway or system: Menaquinone biosynthesis.
